betulinate biosynthesis

Organism: Oryza nivara
Source: OnivaraCyc enzyme list, placed on PMN pathways by enzyme name (computationally predicted pathway/genome database)

Steps:
1. lupeol + NADPH + dioxygen + H+ => betulin + NADP+ + H2O (EC 1.14.13; RXN-13497)
   enzyme: beta-amyrin 28-monooxygenase, encoded by ONIVA07G14660, ONIVA07G14670, ONIVA07G14700, ONIVA07G14720
2. betulin + NADPH + H+ + dioxygen => betulinic aldehyde + NADP+ + 2 H2O (EC 1.14.19; RXN-13498)
   enzyme: beta-amyrin 28-monooxygenase, encoded by ONIVA07G14660, ONIVA07G14670, ONIVA07G14700, ONIVA07G14720
3. betulinic aldehyde + NADPH + dioxygen => betulinate + NADP+ + H2O (EC 1.14.13; RXN-13499)
   enzyme: beta-amyrin 28-monooxygenase, encoded by ONIVA07G14660, ONIVA07G14670, ONIVA07G14700, ONIVA07G14720

Genes (4): ONIVA07G14660, ONIVA07G14670, ONIVA07G14700, ONIVA07G14720

Identifier: PWY-7067
Pathway class: Triterpenoid Biosynthesis
Linked pathways: lupeol -> lupeol biosynthesis
Evidence in the reference record: computational

Summary (from the reference record of this pathway):
Betulinate is a hydroxyl pentacyclic triterpenoic acid that occurs naturally in many plants. As many other triterpenoids betulinate (betulinic acid) has been reported to exhibit a variety of pharmacological effects such as cytotoxic activity [PMID 18835348], activation of insulin secretion in pancreatic β-cells [PMID 14733500], anti-human immunodeficiency virus (HIV) activities [PMID 19520182] and antitumor activity [PMID 20075711] by inducing apoptosis in tumor cells [PMID 15802021]. The cyclization of 2,3-oxidosqualene to form lupeol in this pathway is catalyzed by a oxidosqualene cyclase (lupeol synthase) (see lupeol biosynthesis). A microsomal cytochrome P450-dependent oxidase (CYP716A12) catalyzes a series of oxidation reactions at C-28 of the lupeol backbone which results in the formation of betulinate through the intermediates betulin and probably betulinic aldehyde. The multifunctional lupeol 28-oxidase (CYP716A12) was not only able to carry out the three sequential oxidation steps from lupeol towards betulinate but was also found to catalyze the three-step-oxidation of both α-amyrin to form ursolate (acting as α-amyrin 28-oxidase, see ursolate biosynthesis) and β-amyrin to biosynthesize oleanolate (acting as β-amyrin 28-oxidase, see oleanolate biosynthesis) [PMID 22039103]. Besides the multifunctional Medicago lupeol 28-oxidase another cytochrome P450-dependent oxidase (CYP716A15) has been identified in Vitis vinifera through coexpression analysis and shown to catalyze the same series of oxidations on C-28 of the lupeol core structure to form betulinate [PMID 22039103]. Such multifunctional cytochrome P450's functionalizing substrate backbones with a series of oxidative steps have also been reported in the formation of another triterpenoid, i.e. glycyrrhetinate (see glycyrrhetinate biosynthesis) where β-amyrin 11-oxidase (CYP88D6) and 11-oxo-β-amyrin 30-oxidase (CYP72A154) have been shown to carry out a sequential two (on C-11) and three-step substrate oxidation (on C-30), respectively [PMID 18779566] [PMID 22128119].
